Target: Coa5
Organism: Mus musculus (translated from human by orthology)
Evidence: text mining, prediction, high-throughput screens or automatic expansion of pathway diagrams; not curated as such by hand
Identifier: Q99M07
Protein name: Cytochrome c oxidase assembly factor 5

Text-mined or predicted regulation:
1. Transcription factors without a cited paper, each regulates transcription of Coa5: Cebpa, Ctcf, E2f4, Ets1, Gata2, Gata3, Stat1, Tfap2c [PAZAR, DoRothEA confidence D]; Gabpa [ENCODE-proximal]